Organism: Spirosoma telluris. Proteins placed by automatic annotation (unreviewed entries).

Sub-pathway: L-leucine from 3-methyl-2-oxobutanoate
Step 2 of 4: 3-isopropylmalate dehydratase (EC 4.2.1.33). Genes: leuC (HMF3257_26645, A0A327NQ49), leuD (HMF3257_26640, A0A327NSR1)
  (2R,3S)-3-isopropylmalate = (2S)-2-isopropylmalate [RHEA:32287]
Step 3 of 4: 3-isopropylmalate dehydrogenase (EC 1.1.1.85). Genes: leuB (HMF3257_26625, A0A327NN35)
  (2R,3S)-3-isopropylmalate + NAD(+) = 4-methyl-2-oxopentanoate + CO2 + NADH [RHEA:32271]
Step 4 of 4: branched-chain-amino-acid transaminase (EC 2.6.1.42). Genes: HMF3257_09135 (A0A327NVG3)
  L-isoleucine + 2-oxoglutarate = (S)-3-methyl-2-oxopentanoate + L-glutamate [RHEA:24801]
  L-leucine + 2-oxoglutarate = 4-methyl-2-oxopentanoate + L-glutamate [RHEA:18321]
  L-valine + 2-oxoglutarate = 3-methyl-2-oxobutanoate + L-glutamate [RHEA:24813]

Pathway: L-leucine biosynthesis (amino-acid biosynthesis) in Spirosoma telluris.
